Dimethylallyl diphosphate biosynthesis in Tranquillimonas rosea

Class: Isoprenoid biosynthesis. Proteins placed by automatic annotation (unreviewed entries).

Sub-pathway: dimethylallyl diphosphate from (2E)-4-hydroxy-3-methylbutenyl diphosphate
Step 1 of 1: 4-hydroxy-3-methylbut-2-enyl diphosphate reductase (EC 1.17.7.4). Genes: ispH (SAMN04490244_10540, A0A1H9U5C6)
  isopentenyl diphosphate + 2 oxidized [2Fe-2S]-[ferredoxin] + H2O = (2E)-4-hydroxy-3-methylbut-2-enyl diphosphate + 2 reduced [2Fe-2S]-[ferredoxin] + 2 H(+) [RHEA:24488]
  dimethylallyl diphosphate + 2 oxidized [2Fe-2S]-[ferredoxin] + H2O = (2E)-4-hydroxy-3-methylbut-2-enyl diphosphate + 2 reduced [2Fe-2S]-[ferredoxin] + 2 H(+) [RHEA:24825]

Sub-pathway: dimethylallyl diphosphate from isopentenyl diphosphate
Step 1 of 1: isopentenyl-diphosphate Delta-isomerase (EC 5.3.3.2). Genes: idi (SAMN04490244_103228, A0A1H9SIS8)
  isopentenyl diphosphate = dimethylallyl diphosphate [RHEA:23284]
